A KEGG organism pathway
Organism: Roseateles depolymerans (Prokaryotes > Bacteria > Betaproteobacteria > Roseateles)
The steps and any description are KEGG's general ones. This genome's genes are matched to them by orthology.

[Reaction sequence 1]
1. L-Aspartate => Iminoaspartate. L-Aspartate + Oxygen <=> Iminoaspartate + Hydrogen peroxide (R00481, EC 1.4.3.16). Catalysed by L-aspartate oxidase: RD2015_3424.
2. Iminoaspartate => Quinolinate. Quinolinate + 2 H2O + Orthophosphate <=> Iminoaspartate + Glycerone phosphate (R04292, EC 2.5.1.72). Catalysed by quinolinate synthase: RD2015_3422.
3. Quinolinate => Nicotinate D-ribonucleotide. Nicotinate D-ribonucleotide + Diphosphate + CO2 <=> Quinolinate + 5-Phospho-alpha-D-ribose 1-diphosphate (R03348, EC 2.4.2.19). Catalysed by nicotinate-nucleotide pyrophosphorylase (carboxylating): RD2015_215.
4. Nicotinate D-ribonucleotide <=> Deamino-NAD+. ATP + Nicotinate D-ribonucleotide <=> Diphosphate + Deamino-NAD+ (R03005, EC 2.7.7.1, 2.7.7.18). Catalysed by nicotinate-nucleotide adenylyltransferase: RD2015_3468; HTH-type transcriptional regulator, transcriptional repressor of NAD biosynthesis genes: RD2015_4335.
5. Deamino-NAD+ => NAD+. ATP + Deamino-NAD+ + L-Glutamine + H2O <=> AMP + Diphosphate + NAD+ + L-Glutamate (R00257, EC 6.3.5.1). Catalysed by NAD+ synthase (glutamine-hydrolysing): RD2015_1432.

[Further reactions]
Succinate semialdehyde => Succinate. Succinate semialdehyde + NAD+ + H2O <=> Succinate + NADH + H+ (R00713, EC 1.2.1.16). Catalysed by succinate-semialdehyde dehydrogenase / glutarate-semialdehyde dehydrogenase: RD2015_1692, RD2015_2548.
Succinate semialdehyde => Succinate. Succinate semialdehyde + NADP+ + H2O <=> Succinate + NADPH + H+ (R00714, EC 1.2.1.16, 1.2.1.79). Catalysed by succinate-semialdehyde dehydrogenase / glutarate-semialdehyde dehydrogenase: RD2015_1692, RD2015_2548.
Nicotinate D-ribonucleotide <=> Nicotinate. Nicotinate D-ribonucleotide + Diphosphate + ADP + Orthophosphate <=> Nicotinate + 5-Phospho-alpha-D-ribose 1-diphosphate + ATP + H2O + H+ (R01724, EC 6.3.4.21). Catalysed by nicotinate phosphoribosyltransferase: RD2015_3902.
Nicotinate D-ribonucleotide => Nicotinate D-ribonucleoside. Nicotinate D-ribonucleotide + H2O <=> Nicotinate D-ribonucleoside + Orthophosphate (R03346, EC 3.1.3.5). Catalysed by 5'-nucleotidase: RD2015_2840, RD2015_941; 5'/3'-nucleotidase: RD2015_2122.
Nicotinate D-ribonucleoside <=> Nicotinate. Nicotinate D-ribonucleoside + Orthophosphate <=> Nicotinate + alpha-D-Ribose 1-phosphate + H+ (R02295, EC 2.4.2.1). Catalysed by purine-nucleoside phosphorylase: RD2015_1899.
Nicotinamide D-ribonucleotide <=> NAD+. ATP + Nicotinamide D-ribonucleotide <=> Diphosphate + NAD+ (R00137, EC 2.7.7.1, 2.7.7.18). Catalysed by nicotinate-nucleotide adenylyltransferase: RD2015_3468; HTH-type transcriptional regulator, transcriptional repressor of NAD biosynthesis genes: RD2015_4335.
NAD+ => NADP+. ATP + NAD+ <=> ADP + NADP+ (R00104, EC 2.7.1.23). Catalysed by NAD+ kinase: RD2015_1106.
NAD+ <=> NADP+. NADPH + NAD+ + H+ <=> NADP+ + NADH + H+ (R13176, EC 7.1.1.1). Catalysed by proton-translocating NAD(P)+ transhydrogenase subunit alpha: RD2015_4652, RD2015_4653; proton-translocating NAD(P)+ transhydrogenase subunit beta: RD2015_4651.
Nicotinamide D-ribonucleotide => Nicotinate D-ribonucleotide. Nicotinamide D-ribonucleotide + H2O <=> Nicotinate D-ribonucleotide + Ammonia (R02322, EC 3.5.1.42). Catalysed by nicotinamide-nucleotide amidase: RD2015_4575.
Nicotinamide D-ribonucleotide => Nicotinamide-beta-riboside. Nicotinamide D-ribonucleotide + H2O <=> Nicotinamide-beta-riboside + Orthophosphate (R02323, EC 3.1.3.5). Catalysed by 5'-nucleotidase: RD2015_2840, RD2015_941; 5'/3'-nucleotidase: RD2015_2122.
Nicotinamide-beta-riboside <=> Nicotinamide. Nicotinamide-beta-riboside + Orthophosphate <=> Nicotinamide + alpha-D-Ribose 1-phosphate (R02294, EC 2.4.2.1). Catalysed by purine-nucleoside phosphorylase: RD2015_1899.
Nicotinamide-beta-riboside => Nicotinamide D-ribonucleotide. ATP + Nicotinamide-beta-riboside <=> ADP + Nicotinamide D-ribonucleotide (R02324, EC 2.7.1.22). Catalysed by HTH-type transcriptional regulator, transcriptional repressor of NAD biosynthesis genes: RD2015_4335.

[Compounds on the reference map, across all species]
NAD+; NADP+; Pyruvate; Succinate; L-Aspartate; Glycerone phosphate; Fumarate; Nicotinamide; Propanoate; Succinate semialdehyde; Nicotinate; 4-Aminobutanoate; Nicotinamide D-ribonucleotide; Nicotine; Deamino-NAD+; 2,3-Dimethylmaleate; 6-Hydroxynicotinate; (S)-6-Hydroxynicotine; 2,5-Dihydroxypyridine; Nicotinate D-ribonucleotide; 6-Hydroxypseudooxynicotine; Maleic acid; Maleamate; Methylitaconate; 1-Methylnicotinamide; 2-Methyleneglutarate; (R)-6-Hydroxynicotine; 2,6-Dihydroxypyridine; Nicotinamide-beta-riboside; 2,3,6-Trihydroxypyridine; (2R,3S)-2,3-Dimethylmalate; Quinolinate; 6-Oxo-1,4,5,6-tetrahydronicotinate; Nicotinurate; Iminoaspartate; Nicotinate D-ribonucleoside; N1-Methyl-2-pyridone-5-carboxamide; N1-Methyl-4-pyridone-5-carboxamide; 1-Methylpyrrolinium; 2,6-Dihydroxynicotinate; 2,6-Dihydroxypseudooxynicotine; 4-Methylaminobutyrate; 2,6-Dihydroxy-N-methylmyosmine; Blue pigment; 2-Formylglutarate; (R)-Nicotine; (S)-2-(Hydroxymethyl)glutarate; N-Formylmaleamic acid; 4-Oxo-1-(3-pyridyl)-1-butanone; 3-Succinoylpyridine; 6-Hydroxy-3-succinoylpyridine; Pseudooxynicotine; 3,3'-Bipyridine-2,2',5,5',6,6'-hexol; 5-(N-Methyl-4,5-dihydro-1H-pyrrol-2-yl)pyridin-2-ol; N-Methylmyosmine

The pathway described above: Nicotinate and nicotinamide metabolism - Roseateles depolymerans
KEGG pathway rdp00760
Class: Metabolism > Metabolism of cofactors and vitamins

[Modules complete in this genome]
NAD biosynthesis, aspartate => quinolinate => NAD (M00115)

[Related pathways]
Citrate cycle (TCA cycle); Alanine, aspartate and glutamate metabolism; Tryptophan metabolism; Pyruvate metabolism; C5-Branched dibasic acid metabolism
